Glycine biosynthesis in Acinetobacter indicus CIP 110367

Class: Amino-acid biosynthesis. Proteins placed by automatic annotation (unreviewed entries).

Sub-pathway: glycine from L-serine
Step 1 of 1: glycine hydroxymethyltransferase (EC 2.1.2.1). Genes: glyA (P253_01243, V2U3C6)
  (6R)-5,10-methylene-5,6,7,8-tetrahydrofolate + glycine + H2O = (6S)-5,6,7,8-tetrahydrofolate + L-serine [RHEA:15481]
